# RNA degradation - Halomonas piscis
KEGG pathway hpis03018
Organism: Halomonas piscis (Prokaryotes > Bacteria > other Gammaproteobacteria > Halomonas)
Derived from the reference map by orthology, which does not show that the pathway is active here.
Class: Genetic Information Processing > Folding, sorting and degradation

The correct processing, quality control and turnover of cellular RNA molecules are critical to many aspects in the expression of genetic information. In eukaryotes, two major pathways of mRNA decay exist and both pathways are initiated by poly(A) shortening of the mRNA. In the 5' to 3' pathway, this is followed by decapping which then permits the 5' to 3' exonucleolytic degradation of transcripts. In the 3' to 5' pathway, the exosome, a large multisubunit complex, plays a key role. The exosome exists in archaeal cells, too. In bacteria, endoribonuclease E, a key enzyme involved in RNA decay and processing, organizes a protein complex called degradosome. RNase E or R interacts with the phosphate-dependent exoribonuclease polynucleotide phosphorylase, DEAD-box helicases, and additional factors in the RNA-degrading complex.

## Genes
P1P91_05475: RNA pyrophosphohydrolase [K08311; EC 3.6.1.-]
rne (P1P91_07210): ribonuclease E [K08300; EC 3.1.26.12]
P1P91_07400: DEAD/DEAH box helicase [K03732; EC 5.6.2.7]
eno (P1P91_11750): phosphopyruvate hydratase [K01689; EC 4.2.1.11]
pnp (P1P91_02885): polyribonucleotide nucleotidyltransferase [K00962; EC 2.7.7.8]
P1P91_07795: DEAD/DEAH box helicase [K11927; EC 5.6.2.7]
rnr (P1P91_05295): ribonuclease R [K12573; EC 3.1.13.1]
P1P91_11435: DEAD/DEAH box helicase [K05592; EC 5.6.2.7]
rho (P1P91_03625): transcription termination factor Rho [K03628]
P1P91_07695: ribonuclease J [K12574; EC 3.1.-.-]
dnaK (P1P91_02760): molecular chaperone DnaK [K04043]
groL (P1P91_09120): chaperonin GroEL [K04077; EC 5.6.1.7]
hfq (P1P91_06720): RNA chaperone Hfq [K03666]
pcnB (P1P91_02945): polynucleotide adenylyltransferase PcnB [K00970; EC 2.7.7.19]
